Pathway: O-Antigen nucleotide sugar biosynthesis - Methylobacterium brachiatum
KEGG pathway mbrc00541
Organism: Methylobacterium brachiatum (Prokaryotes > Bacteria > Alphaproteobacteria > Methylobacterium)
Projected from a reference pathway through KEGG orthologs, so not all of it need apply to this organism.
Only part of this genome's gene assignments is listed here.
Class: Metabolism > Glycan biosynthesis and metabolism

[Reactions]
dTDP-glucose => dTDP-4-oxo-6-deoxy-D-glucose. dTDP-glucose <=> dTDP-4-oxo-6-deoxy-D-glucose + H2O (R06513, EC 4.2.1.46). Catalysed by dTDP-glucose 4,6-dehydratase: rfbB (EBB05_02800).
GDP-mannose => GDP-4-dehydro-6-deoxy-D-mannose. GDP-mannose <=> GDP-4-dehydro-6-deoxy-D-mannose + H2O (R00888, EC 4.2.1.47). Catalysed by GDPmannose 4,6-dehydratase: gmd (EBB05_00925).
N-Acetyl-alpha-D-glucosamine 1-phosphate => UDP-N-acetyl-alpha-D-glucosamine. UTP + N-Acetyl-alpha-D-glucosamine 1-phosphate <=> Diphosphate + UDP-N-acetyl-alpha-D-glucosamine (R00416, EC 2.7.7.23). Catalysed by bifunctional UDP-N-acetylglucosamine pyrophosphorylase / glucosamine-1-phosphate N-acetyltransferase: glmU (EBB05_01965).

[Modules complete in this genome]
GDP-D-Rha biosynthesis, GDP-Man => GDP-D-Rha (M01018)
